A KEGG organism pathway
Organism: Advenella kashmirensis (Prokaryotes > Bacteria > Betaproteobacteria > Advenella)
Projected from a reference pathway through KEGG orthologs, so not all of it need apply to this organism.

Reaction sequence 1 (genes listed for only part of it):
(1) UDP-N-acetyl-alpha-D-glucosamine => UDP-3-O-(3-hydroxytetradecanoyl)-N-acetylglucosamine. (3R)-3-Hydroxytetradecanoyl-[acyl-carrier protein] + UDP-N-acetyl-alpha-D-glucosamine <=> Acyl-carrier protein + UDP-3-O-(3-hydroxytetradecanoyl)-N-acetylglucosamine (R04567, EC 2.3.1.129). Catalysed by UDP-N-acetylglucosamine acyltransferase: TKWG_11655.
(2) UDP-3-O-(3-hydroxytetradecanoyl)-N-acetylglucosamine => UDP-3-O-(3-hydroxytetradecanoyl)-D-glucosamine. UDP-3-O-(3-hydroxytetradecanoyl)-N-acetylglucosamine + H2O <=> UDP-3-O-(3-hydroxytetradecanoyl)-D-glucosamine + Acetate (R04587, EC 3.5.1.108). Catalysed by UDP-3-O-[3-hydroxymyristoyl] N-acetylglucosamine deacetylase: lpxC (TKWG_18630).
(3) UDP-3-O-(3-hydroxytetradecanoyl)-D-glucosamine => UDP-2,3-bis(3-hydroxytetradecanoyl)glucosamine. UDP-3-O-(3-hydroxytetradecanoyl)-D-glucosamine + (3R)-3-Hydroxytetradecanoyl-[acyl-carrier protein] <=> UDP-2,3-bis(3-hydroxytetradecanoyl)glucosamine + Acyl-carrier protein (R04550, EC 2.3.1.191). Catalysed by UDP-3-O-[3-hydroxymyristoyl] glucosamine N-acyltransferase: lpxD (TKWG_11640).
(4) UDP-2,3-bis(3-hydroxytetradecanoyl)glucosamine => Lipid X. Reaction R04549. No gene is listed for this step.
(5) UDP-2,3-bis(3-hydroxytetradecanoyl)glucosamine + Lipid X => Lipid A disaccharide. UDP-2,3-bis(3-hydroxytetradecanoyl)glucosamine + Lipid X <=> UDP + Lipid A disaccharide (R04606, EC 2.4.1.182). Catalysed by lipid-A-disaccharide synthase: lpxB (TKWG_11660).
(6) Lipid A disaccharide => 2,3,2'3'-Tetrakis(3-hydroxytetradecanoyl)-D-glucosaminyl-1,6-beta-D-glucosamine 1,4'-bisphosphate. ATP + Lipid A disaccharide <=> ADP + 2,3,2'3'-Tetrakis(3-hydroxytetradecanoyl)-D-glucosaminyl-1,6-beta-D-glucosamine 1,4'-bisphosphate (R04657, EC 2.7.1.130). Catalysed by tetraacyldisaccharide 4'-kinase: lpxK (TKWG_15030).
(7) 2,3,2'3'-Tetrakis(3-hydroxytetradecanoyl)-D-glucosaminyl-1,6-beta-D-glucosamine 1,4'-bisphosphate => 3-Deoxy-D-manno-octulosonyl-lipid IV(A). 2,3,2'3'-Tetrakis(3-hydroxytetradecanoyl)-D-glucosaminyl-1,6-beta-D-glucosamine 1,4'-bisphosphate + CMP-3-deoxy-D-manno-octulosonate <=> 3-Deoxy-D-manno-octulosonyl-lipid IV(A) + CMP (R04658, EC 2.4.99.12). Catalysed by 3-deoxy-D-manno-octulosonic-acid transferase: TKWG_04365.
(8) 3-Deoxy-D-manno-octulosonyl-lipid IV(A) => KDO2-lipid IVA. 3-Deoxy-D-manno-octulosonyl-lipid IV(A) + CMP-3-deoxy-D-manno-octulosonate <=> KDO2-lipid IVA + CMP (R05074, EC 2.4.99.13). Catalysed by 3-deoxy-D-manno-octulosonic-acid transferase: TKWG_04365.
(9) KDO2-lipid IVA => Lauroyl-KDO2-lipid IV(A). Dodecanoyl-[acyl-carrier protein] + KDO2-lipid IVA <=> Lauroyl-KDO2-lipid IV(A) + Acyl-carrier protein (R05146, EC 2.3.1.241). Catalysed by Kdo2-lipid IVA lauroyltransferase/acyltransferase: TKWG_03335.
(10) Lauroyl-KDO2-lipid IV(A) => KDO2-lipid A. Reaction R05075. No gene is listed for this step.

Further reactions:
3-Deoxy-D-manno-octulosonyl-lipid IV(A) => 4-O-Phospho-alpha-Kdo-(2->6)-lipid IVA. 3-Deoxy-D-manno-octulosonyl-lipid IV(A) + ATP <=> 4-O-Phospho-alpha-Kdo-(2->6)-lipid IVA + ADP (R09767, EC 2.7.1.166). Catalysed by 3-deoxy-D-manno-octulosonic acid kinase: TKWG_15535.
KDO2-lipid IVA => (9Z)-Hexadec-9-enoyl-KDO2-lipid IV(A). Hexadecenoyl-[acyl-carrier protein] + KDO2-lipid IVA <=> (9Z)-Hexadec-9-enoyl-KDO2-lipid IV(A) + Acyl-carrier protein (R10906, EC 2.3.1.242). Catalysed by KDO2-lipid IV(A) palmitoleoyltransferase: TKWG_01530.
D-Arabinose 5-phosphate => 3-Deoxy-D-manno-octulosonate 8-phosphate. 3-Deoxy-D-manno-octulosonate 8-phosphate + Orthophosphate <=> Phosphoenolpyruvate + D-Arabinose 5-phosphate + H2O (R03254, EC 2.5.1.55). Catalysed by 2-dehydro-3-deoxyphosphooctonate aldolase (KDO 8-P synthase): TKWG_15895.
3-Deoxy-D-manno-octulosonate 8-phosphate => 3-Deoxy-D-manno-octulosonate. 3-Deoxy-D-manno-octulosonate 8-phosphate + H2O <=> 3-Deoxy-D-manno-octulosonate + Orthophosphate (R03350, EC 3.1.3.45). Catalysed by 3-deoxy-D-manno-octulosonate 8-phosphate phosphatase (KDO 8-P phosphatase): TKWG_03590.
3-Deoxy-D-manno-octulosonate => CMP-3-deoxy-D-manno-octulosonate. CTP + 3-Deoxy-D-manno-octulosonate <=> Diphosphate + CMP-3-deoxy-D-manno-octulosonate (R03351, EC 2.7.7.38). Catalysed by 3-deoxy-manno-octulosonate cytidylyltransferase (CMP-KDO synthetase): TKWG_15040.
Sedoheptulose 7-phosphate <=> D-glycero-beta-D-manno-Heptose 7-phosphate (R05645, EC 5.3.1.28). Catalysed by D-sedoheptulose 7-phosphate isomerase: TKWG_03535.
D-glycero-beta-D-manno-Heptose 7-phosphate => D-glycero-beta-D-manno-Heptose 1,7-bisphosphate. ATP + D-glycero-beta-D-manno-Heptose 7-phosphate <=> ADP + D-glycero-beta-D-manno-Heptose 1,7-bisphosphate (R05646, EC 2.7.1.167). Catalysed by D-glycero-beta-D-manno-heptose-7-phosphate kinase: TKWG_10625.
D-glycero-beta-D-manno-Heptose 1,7-bisphosphate => D-glycero-beta-D-manno-Heptose 1-phosphate. D-glycero-beta-D-manno-Heptose 1,7-bisphosphate + H2O <=> D-glycero-beta-D-manno-Heptose 1-phosphate + Orthophosphate (R05647, EC 3.1.3.82). Catalysed by D-glycero-D-manno-heptose 1,7-bisphosphate phosphatase: TKWG_08190, TKWG_07735.
ADP-D-glycero-beta-D-manno-heptose <=> ADP-L-glycero-beta-D-manno-heptose (R05176, EC 5.1.3.20). Catalysed by ADP-L-glycero-D-manno-heptose 6-epimerase: TKWG_10630.
Sedoheptulose 7-phosphate <=> D-glycero-alpha-D-manno-Heptose 7-phosphate (R09769, EC 5.3.1.28). Catalysed by D-sedoheptulose 7-phosphate isomerase: TKWG_03535.
D-glycero-alpha-D-manno-Heptose 1,7-bisphosphate => D-glycero-alpha-D-manno-Heptose 1-phosphate. D-glycero-alpha-D-manno-Heptose 1,7-bisphosphate + H2O <=> D-glycero-alpha-D-manno-Heptose 1-phosphate + Orthophosphate (R09771, EC 3.1.3.83). Catalysed by D-glycero-D-manno-heptose 1,7-bisphosphate phosphatase: TKWG_08190, TKWG_07735.
Octadecanoyl-[acyl-carrier protein] + H. pylori KDO2-lipid IVA <=> Stearoyl-KDO2-lipid IVA + Acyl-carrier protein (R12193, EC 2.3.1.-). Catalysed by Kdo2-lipid IVA lauroyltransferase/acyltransferase: TKWG_03335.
D-Arabinose 5-phosphate <=> D-Ribulose 5-phosphate (R01530, EC 5.3.1.13). Catalysed by arabinose-5-phosphate isomerase: TKWG_03595.
3-Deoxy-D-manno-octulosonyl-lipid IV(A) + CMP-3-deoxy-D-manno-octulosonate <=> Di[3-deoxy-D-manno-octulosonyl]-lipid IV(A) + CMP (R06285, EC 2.4.99.13). Catalysed by 3-deoxy-D-manno-octulosonic-acid transferase: TKWG_04365.

Other genes on the map:
TKWG_15420: heptosyltransferase II [K02843; EC 2.4.99.24]
TKWG_04505: putative O-antigen polymerase [K02847; EC 2.4.99.26]

This pathway is Lipopolysaccharide biosynthesis - Advenella kashmirensis.
KEGG pathway aka00540
Class: Metabolism > Glycan biosynthesis and metabolism

Lipopolysaccharide (LPS) is the major component of the outer membrane of Gram-negative bacteria consisting of three domains: a hydrophobic anchor called lipid A, a non-repeating core oligosaccharide (OS) and a repetitive glycan polymer called O-antigen or O-polysaccharide (O-PS). The enzymes for the biosynthesis of lipid A are well conserved among Gram-negative bacterial species. The core OS connecting lipid A with O-antigen is divided into inner and outer parts. Five core types, K-12 and R1-R4, are identified in Escherichia coli, with the common inner part composed of Kdo (ketodeoxyoctulosonic acid) and Hep (heptose) residues and the outer part made of various sugar residues. O-antigen is the most variable part used for serotyping of pathogenic Escherichia coli, where about 170 types are known. All three domains are involved in toxicity, pathogenicity, antimicrobial resistance and other activities.
